A KEGG organism pathway
Organism: Euwallacea similis (Eukaryotes > Animals > Insects > Coleoptera)
The steps and any description are KEGG's general ones. This genome's genes are matched to them by orthology.

Genes:
- Egfr (136415702): (RefSeq) epidermal growth factor receptor isoform X1 [K04361; EC 2.7.10.1]
- 136408465: protein peste-like [K13885]
- crq (136410488): (RefSeq) protein croquemort [K13885]
- 136412082: scavenger receptor class B member 1-like isoform X1 [K13885]
- 136415122: scavenger receptor class B member 1-like isoform X1 [K13885]
- 136415124: scavenger receptor class B member 1-like [K13885]
- emp (136415125): (RefSeq) scavenger receptor class B member 1 isoform X1 [K13885]
- 136415138: scavenger receptor class B member 1-like isoform X1 [K13885]
- dsb (136419556): (RefSeq) lysosome membrane protein 2 isoform X1 [K13885]
- 136410568: CD82 antigen-like [K06508]
- 136417037: lysosome-associated membrane glycoprotein 2-like [K06528]
- 136413945: venom dipeptidyl peptidase 4 [K01278; EC 3.4.14.5]
- ome (136418402): (RefSeq) venom dipeptidyl peptidase 4 isoform X1 [K01278; EC 3.4.14.5]
- ALiX (136409487): (RefSeq) programmed cell death 6-interacting protein [K12200]
- Ist1 (136418101): (RefSeq) IST1 homolog isoform X1 [K19476]
- Chmp1 (136414713): (RefSeq) charged multivesicular body protein 1b [K12197]
- shrb (136408188): (RefSeq) charged multivesicular body protein 4 [K12194]
- 136415185: charged multivesicular body protein 7 [K15053]
- Vps4 (136411538): (RefSeq) vacuolar protein sorting-associated protein 4 [K12196]
- 136419699: uncharacterized protein [K12196]
- 136409794: 23 kDa integral membrane protein-like isoform X1 [K06497]
- 136409876: CD63 antigen-like [K06497]
- 136409907: CD63 antigen-like [K06497]
- 136409984: CD63 antigen-like [K06497]
- 136413382: CD63 antigen-like [K06497]
- 136414652: 23 kDa integral membrane protein-like [K06497]
- 136414675: 23 kDa integral membrane protein-like [K06497]
- 136418751: CD63 antigen-like [K06497]
- 136420092: 23 kDa integral membrane protein-like [K06497]
- TSG101 (136417679): (RefSeq) tumor susceptibility gene 101 protein [K12183]

The pathway described above: Virion - Hepatitis viruses - Euwallacea similis
KEGG pathway esim03272
Class: Genetic Information Processing > Information processing in viruses
